Siroheme biosynthesis in Clostridium saccharobutylicum DSM 13864

Class: Porphyrin-containing compound metabolism. Proteins placed by automatic annotation (unreviewed entries).

Other members. Genes: CLSA_c31690 (U5MU67)
